Organism: Equus caballus

Ligands in cell-cell communication lists:
- PSAP: listed by ConnectomeDB2025; inferred from the human pair; PMID 23690594

Receptor: GPR37L1